Organism: Nakamurella aerolata. Proteins placed by automatic annotation (unreviewed entries).

Sub-pathway: L-serine from 3-phospho-D-glycerate
Step 1 of 3: phosphoglycerate dehydrogenase (EC 1.1.1.95); 2-oxoglutarate reductase (EC 1.1.1.399). Genes: serA (HKD39_01455, A0A849A2V4)
  (2R)-3-phosphoglycerate + NAD(+) = 3-phosphooxypyruvate + NADH + H(+) [RHEA:12641]
  (R)-2-hydroxyglutarate + NAD(+) = 2-oxoglutarate + NADH + H(+) [RHEA:49612]
Step 2 of 3: phosphoserine transaminase (EC 2.6.1.52). Genes: HKD39_06375 (A0A849A789)
  O-phospho-L-serine + 2-oxoglutarate = 3-phosphooxypyruvate + L-glutamate [RHEA:14329]
  4-(phosphooxy)-L-threonine + 2-oxoglutarate = (R)-3-hydroxy-2-oxo-4-phosphooxybutanoate + L-glutamate [RHEA:16573]
Step 3 of 3: phosphoserine phosphatase (EC 3.1.3.3). Genes: serB (HKD39_18005, A0A849ACB3)
  O-phospho-L-serine + H2O = L-serine + phosphate [RHEA:21208]
  O-phospho-D-serine + H2O = D-serine + phosphate [RHEA:24873]

Pathway: L-serine biosynthesis (amino-acid biosynthesis) in Nakamurella aerolata.
